# Mismatch repair - Marinomonas rhizomae
KEGG pathway mrhi03430
Organism: Marinomonas rhizomae (Prokaryotes > Bacteria > other Gammaproteobacteria > Marinomonas)
Genes are placed on KEGG's reference pathway by orthology. The organism may not use every step.
Only part of this genome's gene assignments is listed here.
Class: Genetic Information Processing > Replication and repair

DNA mismatch repair (MMR) is a highly conserved biological pathway that plays a key role in maintaining genomic stability. MMR corrects DNA mismatches generated during DNA replication, thereby preventing mutations from becoming permanent in dividing cells. MMR also suppresses homologous recombination and was recently shown to play a role in DNA damage signaling. Defects in MMR are associated with genome-wide instability, predisposition to certain types of cancer including HNPCC, resistance to certain chemotherapeutic agents, and abnormalities in meiosis and sterility in mammalian systems. The Escherichia coli MMR pathway has been extensively studied and is well characterized. In E. coli, the mismatch-activated MutS-MutL-ATP complex licenses MutH to incise the nearest unmethylated GATC sequence. UvrD and an exonuclease generate a gap. This gap is filled by pol III and DNA ligase. The GATC sites are then methylated by Dam. Several human MMR proteins have been identified based on their homology to E. coli MMR proteins. These include human homologs of MutS and MutL. Although E. coli MutS and MutL proteins are homodimers, human MutS and MutL homologs are heterodimers. The role of hemimethylated dGATC sites as a signal for strand discrimination is not conserved from E. coli to human. Human MMR is presumed to be nick-directed in vivo, and is thought to discriminate daughter and template strands using a strand-specific nick.

Genes
  sbcB (KDW99_10935): exodeoxyribonuclease I [K01141; EC 3.1.11.1]
  ligA (KDW99_15390): NAD-dependent DNA ligase LigA [K01972; EC 6.5.1.2]
  dnaE (KDW99_05530): DNA polymerase III subunit alpha [K02337; EC 2.7.7.7]
  dnaN (KDW99_00010): DNA polymerase III subunit beta [K02338; EC 2.7.7.7]
  holA (KDW99_06790): DNA polymerase III subunit delta [K02340; EC 2.7.7.7]
  holB (KDW99_10345): DNA polymerase III subunit delta' [K02341; EC 2.7.7.7]
  KDW99_03010: 3'-5' exonuclease [K02342; EC 2.7.7.7]
  dnaQ (KDW99_12700): DNA polymerase III subunit epsilon [K02342; EC 2.7.7.7]
  KDW99_19735: 3'-5' exonuclease [K02342; EC 2.7.7.7]
  dnaX (KDW99_09295): DNA polymerase III subunit gamma/tau [K02343; EC 2.7.7.7]
  ssb (KDW99_19245): single-stranded DNA-binding protein [K03111]
  mutS (KDW99_04000): DNA mismatch repair protein MutS [K03555]
  mutL (KDW99_12035): DNA mismatch repair endonuclease MutL [K03572]
  KDW99_19000: exodeoxyribonuclease VII large subunit [K03601; EC 3.1.11.6]
  KDW99_05035: exodeoxyribonuclease VII small subunit [K03602; EC 3.1.11.6]
  KDW99_08620: ATP-dependent helicase [K03657; EC 5.6.2.4]
  uvrD (KDW99_20185): DNA helicase II [K03657; EC 5.6.2.4]
  recJ (KDW99_03870): single-stranded-DNA-specific exonuclease RecJ [K07462; EC 3.1.-.-]
